# Pinene, camphor and geraniol degradation - Teichococcus cervicalis
KEGG pathway rcv00907
Organism: Teichococcus cervicalis (Prokaryotes > Bacteria > Alphaproteobacteria > Roseomonas)
The steps and any description are KEGG's general ones. This genome's genes are matched to them by orthology.
Class: Metabolism > Metabolism of terpenoids and polyketides

Reactions
  3-Hydroxy-3-(4-methylpent-3-en-1-yl)glutaryl-CoA => 7-Methyl-3-oxo-6-octenoyl-CoA. 3-Hydroxy-3-(4-methylpent-3-en-1-yl)glutaryl-CoA <=> 7-Methyl-3-oxo-6-octenoyl-CoA + Acetate (R08090, EC 4.1.3.4). Catalysed by hydroxymethylglutaryl-CoA lyase: PFY06_13770.
  (2E)-5-Methylhexa-2,4-dienoyl-CoA => 3-Hydroxy-5-methylhex-4-enoyl-CoA. (2E)-5-Methylhexa-2,4-dienoyl-CoA + H2O <=> 3-Hydroxy-5-methylhex-4-enoyl-CoA (R08093, EC 4.2.1.17). Catalysed by enoyl-CoA hydratase: PFY06_17375.
  cis-2-Methyl-5-isopropylhexa-2,5-dienoyl-CoA => 3-Hydroxy-2,6-dimethyl-5-methylene-heptanoyl-CoA. cis-2-Methyl-5-isopropylhexa-2,5-dienoyl-CoA + H2O <=> 3-Hydroxy-2,6-dimethyl-5-methylene-heptanoyl-CoA (R06411, EC 4.2.1.17). Catalysed by enoyl-CoA hydratase: PFY06_17375.
  trans-2-Methyl-5-isopropylhexa-2,5-dienoyl-CoA => 3-Hydroxy-2,6-dimethyl-5-methylene-heptanoyl-CoA. trans-2-Methyl-5-isopropylhexa-2,5-dienoyl-CoA + H2O <=> 3-Hydroxy-2,6-dimethyl-5-methylene-heptanoyl-CoA (R06412, EC 4.2.1.17). Catalysed by enoyl-CoA hydratase: PFY06_17375.
